Predicted complex HNRNPA3-HNRNPD-HNRNPH3
Organism: Homo sapiens
Complex Portal accession: CPX-11799

Components:
1. HNRNPH3 (Heterogeneous nuclear ribonucleoprotein H3, UniProt P31942)
2. HNRNPA3 (Heterogeneous nuclear ribonucleoprotein A3, UniProt P51991)
3. HNRNPD (Heterogeneous nuclear ribonucleoprotein D0, UniProt Q14103)

hu.MAP: huMAP3_02726.1
Evidence: machine learning method evidence used in automatic assertion (ECO:0008004)